Organism: Cenchrus purpureus
Source: MapMan bin assignment (PLAZA 5.0)

Biosynthesis (17):
GWHGAORA006608, GWHGAORA016428, GWHGAORA016550, GWHGAORA025012, GWHGAORA026365, GWHGAORA027386, GWHGAORA029405, GWHGAORA029420, GWHGAORA033764, GWHGAORA041182, GWHGAORA049178, GWHGAORA055817, GWHGAORA056699, GWHGAORA057056, GWHGAORA060452, GWHGAORA060465, GWHGAORA060549

Modification and degradation (64):
GWHGAORA012238, GWHGAORA058902, GWHGAORA042510, GWHGAORA038025, GWHGAORA003077, GWHGAORA038665, GWHGAORA029675, GWHGAORA030735, GWHGAORA007397, GWHGAORA011532, GWHGAORA011531, GWHGAORA010693, GWHGAORA037256, GWHGAORA000888, GWHGAORA045632, GWHGAORA038639, GWHGAORA042511, GWHGAORA025305, GWHGAORA042281, GWHGAORA042929, GWHGAORA043585, GWHGAORA010691, GWHGAORA042109, GWHGAORA010913, GWHGAORA043754,
GWHGAORA048411, GWHGAORA015894, GWHGAORA005799, GWHGAORA003678, GWHGAORA038024, GWHGAORA023705, GWHGAORA060755, GWHGAORA003602, GWHGAORA032897, GWHGAORA027346, GWHGAORA032606, GWHGAORA056820, GWHGAORA043017, GWHGAORA002550, GWHGAORA042291, GWHGAORA060770, GWHGAORA038564, GWHGAORA000889, GWHGAORA062416, GWHGAORA022152, GWHGAORA042516, GWHGAORA054599, GWHGAORA025272, GWHGAORA050015, GWHGAORA026991,
GWHGAORA042279, GWHGAORA026973, GWHGAORA026334, GWHGAORA011716, GWHGAORA003707, GWHGAORA063327, GWHGAORA003072, GWHGAORA005593, GWHGAORA022122, GWHGAORA021118, GWHGAORA043020, GWHGAORA042514, GWHGAORA055774, GWHGAORA064742

MapMan bin: Cell wall organisation > pectin > rhamnogalacturonan I
Identifier: 21.3.2
Parent bin: Cell wall organisation > pectin
Child terms with annotated genes: Cell wall organisation > pectin > rhamnogalacturonan I > biosynthesis (17); Cell wall organisation > pectin > rhamnogalacturonan I > modification and degradation (64)
